Serine biosynthesis in Microbulbifer agarilyticus GP101

Genome GCF_001999945.1 (Gammaproteobacteria); 4 of 4 orthologous groups present.

- SerA, Phosphoglycerate dehydrogenase (COG0111; EC 1.1.1.95): Mag101_RS06355 (WP_077402354.1, 389 aa), Mag101_RS15775 (WP_077407210.1, 410 aa)
- SerC, Phosphoserine aminotransferase (COG1932; EC 2.6.1.52): Mag101_RS10110 (WP_077404287.1, 359 aa)
- SerB, Phosphoserine phosphatase (COG0560; EC 3.1.3.3): Mag101_RS02390 (WP_077400281.1, 230 aa), Mag101_RS05280 (WP_077401825.1, 341 aa), Mag101_RS16270 (WP_077407438.1, 343 aa)
- GlyA, Glycine/serine hydroxymethyltransferase (COG0112; EC 2.1.2.1): Mag101_RS02970 (WP_077400589.1, 421 aa)
